Glycerol degradation via glycerol kinase pathway in Thermanaerosceptrum fracticalcis

Class: Polyol metabolism. Proteins placed by automatic annotation (unreviewed entries).

Sub-pathway: sn-glycerol 3-phosphate from glycerol
Step 1 of 1: glycerol kinase (EC 2.7.1.30). Genes: glpK (BR63_11910, A0A7G6E4F1)
  glycerol + ATP = sn-glycerol 3-phosphate + ADP + H(+) [RHEA:21644]

Not placed at a step:
Other members. Genes: glpA (BR63_11905, A0A7G6E4F0)
